UDP-alpha-D-glucuronate biosynthesis in Arenibacter palladensis

Class: Nucleotide-sugar biosynthesis. Proteins placed by automatic annotation (unreviewed entries).

Sub-pathway: UDP-alpha-D-glucuronate from UDP-alpha-D-glucose
Step 1 of 1: UDP-glucose 6-dehydrogenase (EC 1.1.1.22). Genes: SAMN03080594_107181 (A0A1M5ELG0)
  UDP-alpha-D-glucose + 2 NAD(+) + H2O = UDP-alpha-D-glucuronate + 2 NADH + 3 H(+) [RHEA:23596]
